Organism: Aphidius gifuensis. Proteins placed by automatic annotation (unreviewed entries).

Member: tryptophan 2,3-dioxygenase (EC 1.13.11.11). Genes: HCN44_004545 (A0A835CV74)
  L-tryptophan + O2 = N-formyl-L-kynurenine [RHEA:24536]

Pathway: ommochrome biosynthesis (pigment biosynthesis) in Aphidius gifuensis.
